# RNA processing > messenger ribonucleoparticle (mRNP) export > TREX/THO mRNP trafficking complex > mRNA export adaptor activities > mRNA-binding adaptor (ALY/Tho4)

Organism: Zoysia japonica ssp. nagirizaki
Source: MapMan bin assignment (PLAZA 5.0)

Genes assigned to this bin (4):
Zjn_sc00002.1.g06140.1.sm.mkhc, Zjn_sc00003.1.g04660.1.am.mkhc, Zjn_sc00030.1.g00590.1.sm.mkhc, Zjn_sc00091.1.g01080.1.sm.mkhc

Identifier: 16.10.1.2.1
Parent bin: RNA processing > messenger ribonucleoparticle (mRNP) export > TREX/THO mRNP trafficking complex > mRNA export adaptor activities
